Organism: Pukyongia salina RR4-38, genome GCF_002966125.1 (Bacteroidota); 4 of 7 orthologous groups of one pathway present.

- RidA, Enamine deaminase RidA (COG0251; EC 3.5.99.10): C5O00_RS01980 (WP_105214446.1, 170 aa), C5O00_RS08000 (WP_105216359.1, 175 aa), C5O00_RS08950 (WP_105216536.1, 142 aa), C5O00_RS12375 (WP_105217144.1, 126 aa)
  (1) 2-iminobutanoate + H2O = 2-oxobutanoate + NH4(+). (2) 2-iminopropanoate + H2O = pyruvate + NH4(+)
- NfnB, Malonic semialdehyde reductase (COG0778; EC 1.1.1.298): C5O00_RS07115 (WP_105216180.1, 183 aa), C5O00_RS11080 (WP_105216913.1, 211 aa)
  3-hydroxypropanoate + NADP(+) = 3-oxopropanoate + NADPH + H(+)
- YdfG, 3-hydroxy acid dehydrogenase (COG4221; 1.1.1.298;EC 1.1.1.381): C5O00_RS04730 (WP_105215398.1, 252 aa), C5O00_RS12930 (WP_174688603.1, 243 aa)
  3-hydroxypropanoate + NADP(+) = 3-oxopropanoate + NADPH + H(+); L-allo-threonine + NADP(+) = aminoacetone + CO2 + NADPH
- RutF, NADH-flavin reductase (COG1853; EC 1.5.1.42): C5O00_RS06610 (WP_105216005.1, 275 aa)
  FMNH2 + NAD(+) = FMN + NADH + 2 H(+)
Not found in this genome: SsuD (COG2141), PncA (COG1335), UraA (COG2233)

Pathway or system: Pyrimidine degradation.
